N(7)-methylguanine-tRNA biosynthesis in Paracoccus tegillarcae

Class: tRNA modification. Proteins placed by automatic annotation (unreviewed entries).

Member: tRNA (guanine(46)-N(7))-methyltransferase (EC 2.1.1.33). Genes: trmB (CUV01_17975, A0A2K9F742)
  guanosine(46) in tRNA + S-adenosyl-L-methionine = N(7)-methylguanosine(46) in tRNA + S-adenosyl-L-homocysteine [RHEA:42708]
